Organism: Lotus japonicus
Source: MapMan bin assignment (PLAZA 5.0)

Genes assigned to this bin (3):
- Lj2g0010929
- Lj4g0013325
- Lj6g0013593

MapMan bin: Cell cycle organisation > mitosis and meiosis > metaphase to anaphase transition > Anaphase-Promoting Complex/Cyclosome (APC/C)-dependent ubiquitination > activator protein (FZR)
Identifier: 13.3.3.1.3
Parent bin: Cell cycle organisation > mitosis and meiosis > metaphase to anaphase transition > Anaphase-Promoting Complex/Cyclosome (APC/C)-dependent ubiquitination
